Organism: Danaus plexippus plexippus. Proteins placed by automatic annotation (unreviewed entries).

Sub-pathway: D-ribose 5-phosphate from D-ribulose 5-phosphate (non-oxidative stage)
Step 1 of 1: ribose-5-phosphate isomerase (EC 5.3.1.6). Genes: KGM_216003 (A0A212ELZ6)
  aldehydo-D-ribose 5-phosphate = D-ribulose 5-phosphate [RHEA:14657]

Sub-pathway: D-glyceraldehyde 3-phosphate and beta-D-fructose 6-phosphate from D-ribose 5-phosphate and D-xylulose 5-phosphate (non-oxidative stage)
Step 2 of 3: transaldolase (EC 2.2.1.2). Genes: KGM_215969 (A0A212EKK5)
  D-sedoheptulose 7-phosphate + D-glyceraldehyde 3-phosphate = D-erythrose 4-phosphate + beta-D-fructose 6-phosphate [RHEA:17053]

Sub-pathway: D-ribulose 5-phosphate from D-glucose 6-phosphate (oxidative stage)
Step 1 of 3: glucose-6-phosphate dehydrogenase (NADP(+)) (EC 1.1.1.49); glucose-6-phosphate dehydrogenase [NAD(P)(+)] (EC 1.1.1.363). Genes: KGM_214247 (A0A212F7C7)
  D-glucose 6-phosphate + NADP(+) = 6-phospho-D-glucono-1,5-lactone + NADPH + H(+) [RHEA:15841]
Step 2 of 3: 6-phosphogluconolactonase (EC 3.1.1.31). Genes: KGM_211719 (A0A212FC63)
  6-phospho-D-glucono-1,5-lactone + H2O = 6-phospho-D-gluconate + H(+) [RHEA:12556]
Step 3 of 3: phosphogluconate dehydrogenase (NADP(+)-dependent, decarboxylating) (EC 1.1.1.44). Genes: KGM_203400 (A0A212EQI3)
  6-phospho-D-gluconate + NADP(+) = D-ribulose 5-phosphate + CO2 + NADPH [RHEA:10116]

Pathway: pentose phosphate pathway (carbohydrate degradation) in Danaus plexippus plexippus.
